Pathway: Pentose phosphate pathway - Abiotrophia defectiva
KEGG pathway adc00030
Organism: Abiotrophia defectiva (Prokaryotes > Bacteria > Bacilli > Abiotrophia)
Derived from the reference map by orthology, which does not show that the pathway is active here.
Only part of this genome's gene assignments is listed here.
Class: Metabolism > Carbohydrate metabolism

The pentose phosphate pathway is a process of glucose turnover that produces NADPH as reducing equivalents and pentoses as essential parts of nucleotides. There are two different phases in the pathway. One is irreversible oxidative phase in which glucose-6P is converted to ribulose-5P by oxidative decarboxylation, and NADPH is generated. The other is reversible non-oxidative phase in which phosphorylated sugars are interconverted to generate xylulose-5P, ribulose-5P, and ribose-5P. Phosphoribosyl pyrophosphate (PRPP) formed from ribose-5P is an activated compound used in the biosynthesis of histidine and purine/pyrimidine nucleotides. This pathway map also shows the Entner-Doudoroff pathway where 6-P-gluconate is dehydrated and then cleaved into pyruvate and glyceraldehyde-3P.

Pentose phosphate pathway (Pentose phosphate cycle) (module M00004, complete in this genome):
Step 1: beta-D-Glucose 6-phosphate => D-Glucono-1,5-lactone 6-phosphate. beta-D-Glucose 6-phosphate + NADP+ <=> D-Glucono-1,5-lactone 6-phosphate + NADPH + H+ (R02736, EC 1.1.1.363, 1.1.1.49). Catalysed by glucose-6-phosphate 1-dehydrogenase: FOC79_01055. Alternatively: beta-D-Glucose 6-phosphate + NAD+ <=> D-Glucono-1,5-lactone 6-phosphate + NADH + H+ (R10907, EC 1.1.1.363). Catalysed by glucose-6-phosphate 1-dehydrogenase: FOC79_01055.
Step 2: D-Glucono-1,5-lactone 6-phosphate => 6-Phospho-D-gluconate. D-Glucono-1,5-lactone 6-phosphate + H2O <=> 6-Phospho-D-gluconate (R02035, EC 3.1.1.31). Catalysed by 6-phosphogluconolactonase: FOC79_01525.
Step 3: 6-Phospho-D-gluconate => D-Ribulose 5-phosphate. 6-Phospho-D-gluconate + NADP+ <=> D-Ribulose 5-phosphate + CO2 + NADPH + H+ (R01528, EC 1.1.1.44). Catalysed by 6-phosphogluconate dehydrogenase: gndA (FOC79_08090). Alternatively: 6-Phospho-D-gluconate + NAD+ <=> D-Ribulose 5-phosphate + CO2 + NADH + H+ (R10221, EC 1.1.1.343). Catalysed by 6-phosphogluconate dehydrogenase: gndA.
Step 4: D-Ribulose 5-phosphate <=> D-Xylulose 5-phosphate (R01529, EC 5.1.3.1). Catalysed by ribulose-phosphate 3-epimerase: FOC79_00345.
Step 5: From the product of step 3: D-Ribulose 5-phosphate <=> D-Ribose 5-phosphate. D-Ribose 5-phosphate <=> D-Ribulose 5-phosphate (R01056, EC 5.3.1.6). Catalysed by ribose 5-phosphate isomerase A: rpiA (FOC79_01755).
Step 6: D-Ribose 5-phosphate + D-Xylulose 5-phosphate <=> Sedoheptulose 7-phosphate + D-Glyceraldehyde 3-phosphate. Sedoheptulose 7-phosphate + D-Glyceraldehyde 3-phosphate <=> D-Ribose 5-phosphate + D-Xylulose 5-phosphate (R01641, EC 2.2.1.1). Catalysed by transketolase: tkt (FOC79_02890).
Step 7: Sedoheptulose 7-phosphate + D-Glyceraldehyde 3-phosphate <=> D-Erythrose 4-phosphate + D-Fructose 6-phosphate (R08575, EC 2.2.1.2). Catalysed by transaldolase: FOC79_05790.
Step 8: D-Erythrose 4-phosphate + D-Xylulose 5-phosphate <=> D-Fructose 6-phosphate + D-Glyceraldehyde 3-phosphate. D-Fructose 6-phosphate + D-Glyceraldehyde 3-phosphate <=> D-Erythrose 4-phosphate + D-Xylulose 5-phosphate (R01067, EC 2.2.1.1). Catalysed by transketolase: tkt.
Step 9: D-Fructose 6-phosphate <=> alpha-D-Glucose 6-phosphate. alpha-D-Glucose 6-phosphate <=> D-Fructose 6-phosphate (R13199, EC 5.3.1.9). Catalysed by glucose-6-phosphate isomerase: FOC79_05525.
Step 10: alpha-D-Glucose 6-phosphate <=> beta-D-Glucose 6-phosphate (R02739, EC 5.3.1.9). Catalysed by glucose-6-phosphate isomerase: FOC79_05525.

Further reactions:
- D-Fructose 6-phosphate => D-Fructose 1,6-bisphosphate. ATP + D-Fructose 6-phosphate <=> ADP + D-Fructose 1,6-bisphosphate (R00756, EC 2.7.1.11). Catalysed by 6-phosphofructokinase 1: pfkA (FOC79_08210).
- D-Ribose 5-phosphate <=> 5-Phospho-alpha-D-ribose 1-diphosphate. ATP + D-Ribose 5-phosphate <=> AMP + 5-Phospho-alpha-D-ribose 1-diphosphate (R01049, EC 2.7.6.1). Catalysed by ribose-phosphate pyrophosphokinase: FOC79_02725.
- alpha-D-Glucose 6-phosphate <=> beta-D-Fructose 6-phosphate (R02740, EC 5.3.1.9). Catalysed by glucose-6-phosphate isomerase: FOC79_05525.
- alpha-D-Ribose 1-phosphate <=> D-Ribose 5-phosphate (R01057, EC 5.4.2.2, 5.4.2.7). Catalysed by phosphoglucomutase: FOC79_03630; phosphopentomutase: deoB (FOC79_00670).
- 2-Deoxy-D-ribose 1-phosphate <=> 2-Deoxy-D-ribose 5-phosphate (R02749, EC 5.4.2.7). Catalysed by phosphopentomutase: deoB.
- 2-Deoxy-D-ribose 5-phosphate <=> D-Glyceraldehyde 3-phosphate. 2-Deoxy-D-ribose 5-phosphate <=> D-Glyceraldehyde 3-phosphate + Acetaldehyde (R01066, EC 4.1.2.4). Catalysed by deoxyribose-phosphate aldolase: deoC (FOC79_00550).

Modules complete in this genome:
- Pentose phosphate pathway (Pentose phosphate cycle) (M00004)
- PRPP biosynthesis, ribose-5P => PRPP (M00005)
- Pentose phosphate pathway, oxidative phase, glucose-6P => ribulose-5P (M00006)
- Pentose phosphate pathway, non-oxidative phase, fructose-6P => ribose-5P (M00007)
